Siroheme biosynthesis in Enterovibrio nigricans DSM 22720

Class: Porphyrin-containing compound metabolism. Proteins placed by automatic annotation (unreviewed entries).

Sub-pathway: precorrin-2 from uroporphyrinogen III
Step 1 of 1: uroporphyrinogen-III C-methyltransferase (EC 2.1.1.107); sirohydrochlorin ferrochelatase (EC 4.99.1.4); precorrin-2 dehydrogenase (EC 1.3.1.76). Genes: cysG (SAMN02745132_00538, A0A1T4U1S1)
  uroporphyrinogen III + 2 S-adenosyl-L-methionine = precorrin-2 + 2 S-adenosyl-L-homocysteine + H(+) [RHEA:32459]
  siroheme + 2 H(+) = sirohydrochlorin + Fe(2+) [RHEA:24360]
  precorrin-2 + NAD(+) = sirohydrochlorin + NADH + 2 H(+) [RHEA:15613]

Not placed at a step:
Other members. Genes: SAMN02745132_02720 (A0A1T4UX30)
